Phosphatidylglycerol biosynthesis in Halomonas organivorans

Class: Phospholipid metabolism. Proteins placed by automatic annotation (unreviewed entries).

Sub-pathway: phosphatidylglycerol from CDP-diacylglycerol
Step 2 of 2: phosphatidylglycerophosphatase (EC 3.1.3.27). Genes: FHR96_002794 (A0A7W5C168), FHR96_004247 (A0A7W5C2C9)
  a 1,2-diacyl-sn-glycero-3-phospho-(1'-sn-glycero-3'-phosphate) + H2O = a 1,2-diacyl-sn-glycero-3-phospho-(1'-sn-glycerol) + phosphate [RHEA:33751]
